CDP-diacylglycerol biosynthesis in Azospirillum humicireducens

Class: Phospholipid metabolism. Proteins placed by automatic annotation (unreviewed entries).

Sub-pathway: CDP-diacylglycerol from sn-glycerol 3-phosphate
Step 3 of 3: phosphatidate cytidylyltransferase (EC 2.7.7.41). Genes: A6A40_04550 (A0A160JEI5)
  a 1,2-diacyl-sn-glycero-3-phosphate + CTP + H(+) = a CDP-1,2-diacyl-sn-glycerol + diphosphate [RHEA:16229]
